Organism: Rehaibacterium terrae. Proteins placed by automatic annotation (unreviewed entries).

Sub-pathway: S-adenosyl-L-methionine from L-methionine
Step 1 of 1: methionine adenosyltransferase (EC 2.5.1.6). Genes: metK (HNQ58_000953, A0A7W7XZ14)
  L-methionine + ATP + H2O = S-adenosyl-L-methionine + phosphate + diphosphate [RHEA:21080]

Pathway: S-adenosyl-L-methionine biosynthesis (amino-acid biosynthesis) in Rehaibacterium terrae.
